A KEGG organism pathway
Organism: Pseudofrankia inefficax (Prokaryotes > Bacteria > Actinomycetota > Pseudofrankia)
Projected from a reference pathway through KEGG orthologs, so not all of it need apply to this organism.

## Reaction sequence 1
1. Pyruvate + Thiamin diphosphate => 2-(alpha-Hydroxyethyl)thiamine diphosphate. Pyruvate + Thiamin diphosphate <=> 2-(alpha-Hydroxyethyl)thiamine diphosphate + CO2 (R00014, EC 1.2.4.1). Catalysed by pyruvate dehydrogenase E1 component: FraEuI1c_4813, FraEuI1c_5703, FraEuI1c_1846.
2. 2-(alpha-Hydroxyethyl)thiamine diphosphate + Enzyme N6-(lipoyl)lysine <=> [Dihydrolipoyllysine-residue acetyltransferase] S-acetyldihydrolipoyllysine + Thiamin diphosphate (R03270, EC 1.2.4.1). Catalysed by pyruvate dehydrogenase E1 component: FraEuI1c_4813, FraEuI1c_5703, FraEuI1c_1846.
3. [Dihydrolipoyllysine-residue acetyltransferase] S-acetyldihydrolipoyllysine => Acetyl-CoA + Enzyme N6-(dihydrolipoyl)lysine. Acetyl-CoA + Enzyme N6-(dihydrolipoyl)lysine <=> CoA + [Dihydrolipoyllysine-residue acetyltransferase] S-acetyldihydrolipoyllysine (R02569, EC 2.3.1.12). Catalysed by pyruvate dehydrogenase E2 component (dihydrolipoyllysine-residue acetyltransferase): FraEuI1c_1768.
* Alternative to steps 1-3: Pyruvate => Acetyl-CoA. Pyruvate + CoA + NAD+ <=> Acetyl-CoA + CO2 + NADH + H+ (R00209, EC 1.2.1.104). Catalysed by pyruvate dehydrogenase E1 component: FraEuI1c_4813, FraEuI1c_5703, FraEuI1c_1846; dihydrolipoyl dehydrogenase: FraEuI1c_1769; pyruvate dehydrogenase E2 component (dihydrolipoyllysine-residue acetyltransferase): FraEuI1c_1768.
4. Enzyme N6-(dihydrolipoyl)lysine <=> Enzyme N6-(lipoyl)lysine. Enzyme N6-(dihydrolipoyl)lysine + NAD+ <=> Enzyme N6-(lipoyl)lysine + NADH + H+ (R07618, EC 1.8.1.4). Catalysed by dihydrolipoyl dehydrogenase: FraEuI1c_1769.

## Reaction sequence 2
1. Octanoyl-[acp] => [Lipoyl-carrier protein E2]-N6-octanoyl-L-lysine. Octanoyl-[acp] + Lipoyl-carrier protein E2 <=> [Lipoyl-carrier protein E2]-N6-octanoyl-L-lysine + Acyl-carrier protein (R12427, EC 2.3.1.181). Catalysed by lipoyl(octanoyl) transferase: FraEuI1c_1755.
2. [Lipoyl-carrier protein E2]-N6-octanoyl-L-lysine => Enzyme N6-(dihydrolipoyl)lysine. [Lipoyl-carrier protein E2]-N6-octanoyl-L-lysine + [Fe-S] cluster scaffold protein carrying a [4Fe-4S]2+ cluster + 2 S-Adenosyl-L-methionine + 2 Reduced [2Fe-2S] ferredoxin + 8 H+ <=> Enzyme N6-(dihydrolipoyl)lysine + [Fe-S] cluster scaffold protein + 2 Hydrogen sulfide + 4 Fe2+ + 2 L-Methionine + 2 5'-Deoxyadenosine + 2 Oxidized [2Fe-2S] ferredoxin (R12423, EC 2.8.1.8). Catalysed by lipoyl synthase: FraEuI1c_1754.
3. From the substrate of step 1: Octanoyl-[acp] => [Glycine cleavage system H]-N6-octanoyl-L-lysine. Octanoyl-[acp] + Glycine cleavage system H <=> [Glycine cleavage system H]-N6-octanoyl-L-lysine + Acyl-carrier protein (R12428, EC 2.3.1.181). Catalysed by lipoyl(octanoyl) transferase: FraEuI1c_1755.
4. [Glycine cleavage system H]-N6-octanoyl-L-lysine => Dihydrolipoylprotein. [Glycine cleavage system H]-N6-octanoyl-L-lysine + [Fe-S] cluster scaffold protein carrying a [4Fe-4S]2+ cluster + 2 S-Adenosyl-L-methionine + 2 Reduced [2Fe-2S] ferredoxin + 8 H+ <=> Dihydrolipoylprotein + [Fe-S] cluster scaffold protein + 2 Hydrogen sulfide + 4 Fe2+ + 2 L-Methionine + 2 5'-Deoxyadenosine + 2 Oxidized [2Fe-2S] ferredoxin (R12424, EC 2.8.1.8). Catalysed by lipoyl synthase: FraEuI1c_1754.

## Reaction sequence 3
1. Glycine + Lipoylprotein <=> [Protein]-S8-aminomethyldihydrolipoyllysine + CO2 (R03425, EC 1.4.4.2). Catalysed by glycine cleavage system P protein (glycine dehydrogenase): FraEuI1c_0513.
2. [Protein]-S8-aminomethyldihydrolipoyllysine + Tetrahydrofolate <=> Dihydrolipoylprotein + 5,10-Methylenetetrahydrofolate + Ammonia (R04125, EC 2.1.2.10). Catalysed by glycine cleavage system T protein (aminomethyltransferase): FraEuI1c_1770.
3. Dihydrolipoylprotein <=> Lipoylprotein. Dihydrolipoylprotein + NAD+ <=> Lipoylprotein + NADH + H+ (R03815, EC 1.8.1.4). Catalysed by dihydrolipoyl dehydrogenase: FraEuI1c_1769.
4. From the substrate of step 2: Glycine + Tetrahydrofolate => Ammonia + 5,10-Methylenetetrahydrofolate. Glycine + Tetrahydrofolate + NAD+ <=> 5,10-Methylenetetrahydrofolate + Ammonia + CO2 + NADH + H+ (R01221, EC 1.4.1.27). Catalysed by glycine cleavage system P protein (glycine dehydrogenase): FraEuI1c_0513; dihydrolipoyl dehydrogenase: FraEuI1c_1769; glycine cleavage system T protein (aminomethyltransferase): FraEuI1c_1770; glycine cleavage system H protein: FraEuI1c_2944.

## Further reactions
* Links Enzyme N6-(dihydrolipoyl)lysine + 2-Methylpropanoyl-CoA and [Dihydrolipoyllysine-residue (2-methylpropanoyl)transferase] S-(2-methylpropanoyl)dihydrolipoyllysine. 2-Methylpropanoyl-CoA + Enzyme N6-(dihydrolipoyl)lysine <=> CoA + [Dihydrolipoyllysine-residue (2-methylpropanoyl)transferase] S-(2-methylpropanoyl)dihydrolipoyllysine (R02662, EC 2.3.1.168). Catalysed by 2-oxoisovalerate dehydrogenase E2 component (dihydrolipoyl transacylase): FraEuI1c_2723, FraEuI1c_7125.
* Links Enzyme N6-(dihydrolipoyl)lysine + (S)-2-Methylbutanoyl-CoA and [Dihydrolipoyllysine-residue (2-methylpropanoyl)transferase] S-(2-methylbutanoyl)dihydrolipoyllysine. (S)-2-Methylbutanoyl-CoA + Enzyme N6-(dihydrolipoyl)lysine <=> CoA + [Dihydrolipoyllysine-residue (2-methylpropanoyl)transferase] S-(2-methylbutanoyl)dihydrolipoyllysine (R03174, EC 2.3.1.168). Catalysed by 2-oxoisovalerate dehydrogenase E2 component (dihydrolipoyl transacylase): FraEuI1c_2723, FraEuI1c_7125.
* Links Enzyme N6-(dihydrolipoyl)lysine + 3-Methylbutanoyl-CoA and [Dihydrolipoyllysine-residue (2-methylpropanoyl)transferase] S-(3-methylbutanoyl)dihydrolipoyllysine. 3-Methylbutanoyl-CoA + Enzyme N6-(dihydrolipoyl)lysine <=> CoA + [Dihydrolipoyllysine-residue (2-methylpropanoyl)transferase] S-(3-methylbutanoyl)dihydrolipoyllysine (R04097, EC 2.3.1.168). Catalysed by 2-oxoisovalerate dehydrogenase E2 component (dihydrolipoyl transacylase): FraEuI1c_2723, FraEuI1c_7125.
* 2-Oxoglutarate + Thiamin diphosphate => 3-Carboxy-1-hydroxypropyl-ThPP. 2-Oxoglutarate + Thiamin diphosphate <=> 3-Carboxy-1-hydroxypropyl-ThPP + CO2 (R00621, EC 1.2.4.2). Catalysed by multifunctional 2-oxoglutarate metabolism enzyme: FraEuI1c_0822.
* 3-Carboxy-1-hydroxypropyl-ThPP + Enzyme N6-(lipoyl)lysine <=> [Dihydrolipoyllysine-residue succinyltransferase] S-succinyldihydrolipoyllysine + Thiamin diphosphate (R03316, EC 1.2.4.2). Catalysed by multifunctional 2-oxoglutarate metabolism enzyme: FraEuI1c_0822.
* Links Thiamin diphosphate + 3-Methyl-2-oxobutanoic acid and 2-Methyl-1-hydroxypropyl-ThPP. 3-Methyl-2-oxobutanoic acid + Thiamin diphosphate <=> 2-Methyl-1-hydroxypropyl-ThPP + CO2 (R07599, EC 1.2.4.4). Catalysed by 2-oxoisovalerate dehydrogenase E1 component subunit alpha: FraEuI1c_7123, FraEuI1c_2721; 2-oxoisovalerate dehydrogenase E1 component subunit beta: FraEuI1c_7124, FraEuI1c_2722; 2-oxoisovalerate dehydrogenase E1 component: FraEuI1c_5335.
* Links 2-Methyl-1-hydroxypropyl-ThPP + Enzyme N6-(lipoyl)lysine and Thiamin diphosphate + [Dihydrolipoyllysine-residue (2-methylpropanoyl)transferase] S-(2-methylpropanoyl)dihydrolipoyllysine. 2-Methyl-1-hydroxypropyl-ThPP + Enzyme N6-(lipoyl)lysine <=> [Dihydrolipoyllysine-residue (2-methylpropanoyl)transferase] S-(2-methylpropanoyl)dihydrolipoyllysine + Thiamin diphosphate (R07600, EC 1.2.4.4). Catalysed by 2-oxoisovalerate dehydrogenase E1 component subunit alpha: FraEuI1c_7123, FraEuI1c_2721; 2-oxoisovalerate dehydrogenase E1 component subunit beta: FraEuI1c_7124, FraEuI1c_2722; 2-oxoisovalerate dehydrogenase E1 component: FraEuI1c_5335.
* Links Thiamin diphosphate + 4-Methyl-2-oxopentanoate and 3-Methyl-1-hydroxybutyl-ThPP. 4-Methyl-2-oxopentanoate + Thiamin diphosphate <=> 3-Methyl-1-hydroxybutyl-ThPP + CO2 (R07601, EC 1.2.4.4). Catalysed by 2-oxoisovalerate dehydrogenase E1 component subunit alpha: FraEuI1c_7123, FraEuI1c_2721; 2-oxoisovalerate dehydrogenase E1 component subunit beta: FraEuI1c_7124, FraEuI1c_2722; 2-oxoisovalerate dehydrogenase E1 component: FraEuI1c_5335.
* Links 3-Methyl-1-hydroxybutyl-ThPP + Enzyme N6-(lipoyl)lysine and Thiamin diphosphate + [Dihydrolipoyllysine-residue (2-methylpropanoyl)transferase] S-(3-methylbutanoyl)dihydrolipoyllysine. 3-Methyl-1-hydroxybutyl-ThPP + Enzyme N6-(lipoyl)lysine <=> [Dihydrolipoyllysine-residue (2-methylpropanoyl)transferase] S-(3-methylbutanoyl)dihydrolipoyllysine + Thiamin diphosphate (R07602, EC 1.2.4.4). Catalysed by 2-oxoisovalerate dehydrogenase E1 component subunit alpha: FraEuI1c_7123, FraEuI1c_2721; 2-oxoisovalerate dehydrogenase E1 component subunit beta: FraEuI1c_7124, FraEuI1c_2722; 2-oxoisovalerate dehydrogenase E1 component: FraEuI1c_5335.
* Links Thiamin diphosphate + (S)-3-Methyl-2-oxopentanoic acid and 2-Methyl-1-hydroxybutyl-ThPP. (S)-3-Methyl-2-oxopentanoic acid + Thiamin diphosphate <=> 2-Methyl-1-hydroxybutyl-ThPP + CO2 (R07603, EC 1.2.4.4). Catalysed by 2-oxoisovalerate dehydrogenase E1 component subunit alpha: FraEuI1c_7123, FraEuI1c_2721; 2-oxoisovalerate dehydrogenase E1 component subunit beta: FraEuI1c_7124, FraEuI1c_2722; 2-oxoisovalerate dehydrogenase E1 component: FraEuI1c_5335.
* Links 2-Methyl-1-hydroxybutyl-ThPP + Enzyme N6-(lipoyl)lysine and Thiamin diphosphate + [Dihydrolipoyllysine-residue (2-methylpropanoyl)transferase] S-(2-methylbutanoyl)dihydrolipoyllysine. 2-Methyl-1-hydroxybutyl-ThPP + Enzyme N6-(lipoyl)lysine <=> [Dihydrolipoyllysine-residue (2-methylpropanoyl)transferase] S-(2-methylbutanoyl)dihydrolipoyllysine + Thiamin diphosphate (R07604, EC 1.2.4.4). Catalysed by 2-oxoisovalerate dehydrogenase E1 component subunit alpha: FraEuI1c_7123, FraEuI1c_2721; 2-oxoisovalerate dehydrogenase E1 component subunit beta: FraEuI1c_7124, FraEuI1c_2722; 2-oxoisovalerate dehydrogenase E1 component: FraEuI1c_5335.
* [Dihydrolipoyllysine-residue succinyltransferase] S-succinyldihydrolipoyllysine => Succinyl-CoA + Enzyme N6-(dihydrolipoyl)lysine. Succinyl-CoA + Enzyme N6-(dihydrolipoyl)lysine <=> CoA + [Dihydrolipoyllysine-residue succinyltransferase] S-succinyldihydrolipoyllysine (R02570, EC 2.3.1.61). Catalysed by multifunctional 2-oxoglutarate metabolism enzyme: FraEuI1c_0822.

Name of this pathway: Lipoic acid metabolism - Pseudofrankia inefficax
KEGG pathway fri00785
Class: Metabolism > Metabolism of cofactors and vitamins

## Modules complete in this genome
* Glycine cleavage system (M00621)
* Pyruvate oxidation, pyruvate => acetyl-CoA (M00307)
* Lipoic acid biosynthesis, plants and bacteria, octanoyl-ACP => dihydrolipoyl-E2/H (M00881)
